L-phenylalanine degradation in Rhynchosporium graminicola

Class: Amino-acid degradation. Proteins placed by automatic annotation (unreviewed entries).

Sub-pathway: acetoacetate and fumarate from L-phenylalanine
Step 6 of 6: fumarylacetoacetase (EC 3.7.1.2). Genes: RCO7_00117 (A0A1E1KI50)
  4-fumarylacetoacetate + H2O = acetoacetate + fumarate + H(+) [RHEA:10244]

Not placed at a step:
Other members. Genes: RCO7_11159 (A0A1E1K4P8), RCO7_07405 (A0A1E1LG43)
